One subsystem of AGORA2 Propionibacterium namnetense SK182B JCVI, a genome-scale metabolic model of Propionibacterium namnetense SK182B JCVI, version 2.01: 4 reactions and 5 genes.
Reactions are grouped by the subsystem they have in other AGORA2 strains.

1. Adenine Phosphoribosyltransferase, EC 2.4.2.7, 2.4.2.8
   Adenine + 5-Phospho-alpha-D-ribose 1-diphosphate -> AMP + Diphosphate  (cytoplasm)
   Genes: HMPREF1162_RS01730

2. Guanine Phosphoribosyltransferase, EC 2.4.2.22, 2.4.2.7, 2.4.2.8
   Guanine + 5-Phospho-alpha-D-ribose 1-diphosphate -> GMP + Diphosphate  (cytoplasm)
   Genes: HMPREF1162_RS06400 or HMPREF1162_RS05645

3. Hypoxanthine Phosphoribosyltransferase (Hypoxanthine), EC 2.4.2.8
   Hypoxanthine + 5-Phospho-alpha-D-ribose 1-diphosphate -> IMP + Diphosphate  (cytoplasm)
   Genes: HMPREF1162_RS06400

4. uracil phosphoribosyltransferase, EC 2.4.2.9
   5-Phospho-alpha-D-ribose 1-diphosphate + uracil -> Diphosphate + UMP  (cytoplasm)
   Genes: (HMPREF1162_RS04500 or HMPREF1162_RS02505) and HMPREF1162_RS02505

Genes: HMPREF1162_RS01730, HMPREF1162_RS06400, HMPREF1162_RS05645, HMPREF1162_RS04500, HMPREF1162_RS02505

Subsystem: Nucleotide salvage pathway